Organism: Brassica rapa
Source: MapMan bin assignment (PLAZA 5.0)

Genes assigned to this bin (34):
BraA03t14554Z, BraA09t38062Z, BraA07t29598Z, BraA07t31834Z, BraA05t20115Z, BraA09t37534Z, BraA09t35939Z, BraA06t25811Z, BraA01t00751Z, BraA09t38112Z, BraA02t09124Z, BraA08t34901Z, BraA06t25084Z, BraA08t34407Z, BraA01t03026Z, BraA07t29347Z, BraA07t30921Z, BraA04t18111Z, BraA06t25051Z, BraA02t05592Z, BraA09t38108Z, BraA03t15000Z, BraA06t24711Z, BraA10t44006Z, BraA08t34928Z,
BraA09t38109Z, BraA07t30419Z, BraA04t16716Z, BraA09t36402Z, BraA10t43845Z, BraA01t01466Z, BraA06t27597Z, BraA06t24650Z, BraA09t39137Z

MapMan bin: RNA biosynthesis > transcriptional regulation > B3  transcription factor superfamily > transcription factor (ARF)
Identifier: 15.5.5.1
Parent bin: RNA biosynthesis > transcriptional regulation > B3  transcription factor superfamily
